Riboflavin metabolism - Francisella hispaniensis 3523
KEGG pathway fcn00740
Organism: Francisella hispaniensis 3523 (Prokaryotes > Bacteria > other Gammaproteobacteria > Francisella)
Genes are placed on KEGG's reference pathway by orthology. The organism may not use every step.
Class: Metabolism > Metabolism of cofactors and vitamins

[Riboflavin biosynthesis, plants and bacteria, GTP => riboflavin/FMN/FAD (module M00125, partly present)]
Step 1: GTP => 2,5-Diamino-6-(5-phospho-D-ribosylamino)pyrimidin-4(3H)-one. GTP + 4 H2O <=> Formate + 2,5-Diamino-6-(5-phospho-D-ribosylamino)pyrimidin-4(3H)-one + 2 Orthophosphate (R00425, EC 3.5.4.25). Catalysed by 3,4-dihydroxy 2-butanone 4-phosphate synthase / GTP cyclohydrolase II: FN3523_0096.
Step 2: 2,5-Diamino-6-(5-phospho-D-ribosylamino)pyrimidin-4(3H)-one => 5-Amino-6-(5'-phosphoribosylamino)uracil. 2,5-Diamino-6-(5-phospho-D-ribosylamino)pyrimidin-4(3H)-one + H2O <=> 5-Amino-6-(5'-phosphoribosylamino)uracil + Ammonia (R03459, EC 3.5.4.26). Catalysed by diaminohydroxyphosphoribosylaminopyrimidine deaminase / 5-amino-6-(5-phosphoribosylamino)uracil reductase: FN3523_0098.
Step 3: 5-Amino-6-(5'-phosphoribosylamino)uracil => 5-Amino-6-(5'-phospho-D-ribitylamino)uracil. 5-Amino-6-(5'-phospho-D-ribitylamino)uracil + NADP+ <=> 5-Amino-6-(5'-phosphoribosylamino)uracil + NADPH + H+ (R03458, EC 1.1.1.193). Catalysed by diaminohydroxyphosphoribosylaminopyrimidine deaminase / 5-amino-6-(5-phosphoribosylamino)uracil reductase: FN3523_0098.
Step 4: 5-Amino-6-(5'-phospho-D-ribitylamino)uracil => 5-Amino-6-(1-D-ribitylamino)uracil. Reaction R07280. No gene is listed for this step.
Step 5: New starting compound: D-Ribulose 5-phosphate => L-3,4-Dihydroxybutan-2-one 4-phosphate. D-Ribulose 5-phosphate <=> L-3,4-Dihydroxybutan-2-one 4-phosphate + Formate (R07281, EC 4.1.99.12). Catalysed by 3,4-dihydroxy 2-butanone 4-phosphate synthase / GTP cyclohydrolase II: FN3523_0096.
Step 6: 5-Amino-6-(1-D-ribitylamino)uracil + L-3,4-Dihydroxybutan-2-one 4-phosphate => 6,7-Dimethyl-8-(D-ribityl)lumazine. 5-Amino-6-(1-D-ribitylamino)uracil + L-3,4-Dihydroxybutan-2-one 4-phosphate <=> 6,7-Dimethyl-8-(D-ribityl)lumazine + 2 H2O + Orthophosphate (R04457, EC 2.5.1.78). Catalysed by 6,7-dimethyl-8-ribityllumazine synthase: FN3523_0095.
Step 7: 6,7-Dimethyl-8-(D-ribityl)lumazine => Riboflavin. 2 6,7-Dimethyl-8-(D-ribityl)lumazine <=> Riboflavin + 5-Amino-6-(1-D-ribitylamino)uracil (R00066, EC 2.5.1.9). Catalysed by riboflavin synthase: FN3523_0097.
Step 8: Riboflavin => FMN. ATP + Riboflavin <=> ADP + FMN (R00549, EC 2.7.1.26). Catalysed by riboflavin kinase / FMN adenylyltransferase: FN3523_0406.
Step 9: FMN => FAD. ATP + FMN <=> Diphosphate + FAD (R00161, EC 2.7.7.2). Catalysed by riboflavin kinase / FMN adenylyltransferase: FN3523_0406.

[Further reactions]
* FMN => Riboflavin. FMN + H2O <=> Riboflavin + Orthophosphate (R00548, EC 3.1.3.2). Catalysed by acid phosphatase (class A): FN3523_0073; lysosomal acid phosphatase: FN3523_0023.
